# Amino acid metabolism > biosynthesis > glutamate family > histidine > imidazoleglycerol-phosphate synthase

Organism: Selaginella moellendorffii
Source: MapMan bin assignment (PLAZA 5.0)

Genes assigned to this bin (1):
- SMO119G0352

Identifier: 4.1.1.2.5
Parent bin: Amino acid metabolism > biosynthesis > glutamate family > histidine
